UMP biosynthesis via de novo pathway in Streptomyces asoensis

Class: Pyrimidine metabolism. Proteins placed by automatic annotation (unreviewed entries).

Sub-pathway: (S)-dihydroorotate from bicarbonate
Step 1 of 3: carbamoyl-phosphate synthase (glutamine-hydrolyzing) (EC 6.3.5.5); glutaminase (EC 3.5.1.2). Genes: carA (G9272_09360, A0A6M4WJU3)
  hydrogencarbonate + L-glutamine + 2 ATP + H2O = carbamoyl phosphate + L-glutamate + 2 ADP + phosphate + 2 H(+) [RHEA:18633]
  L-glutamine + H2O = L-glutamate + NH4(+) [RHEA:15889]
Step 1 of 3: carbamoyl-phosphate synthase (glutamine-hydrolyzing) (EC 6.3.5.5); carbamoyl-phosphate synthase (ammonia) (EC 6.3.4.16). Genes: carB (G9272_09355, A0A6M4WJZ9)
  hydrogencarbonate + L-glutamine + 2 ATP + H2O = carbamoyl phosphate + L-glutamate + 2 ADP + phosphate + 2 H(+) [RHEA:18633]
  hydrogencarbonate + NH4(+) + 2 ATP = carbamoyl phosphate + 2 ADP + phosphate + 2 H(+) [RHEA:18029]
Step 2 of 3: aspartate carbamoyltransferase (EC 2.1.3.2). Genes: pyrB (G9272_09375, A0A6M4WKU4)
  carbamoyl phosphate + L-aspartate = N-carbamoyl-L-aspartate + phosphate + H(+) [RHEA:20013]
Step 3 of 3: dihydroorotase (EC 3.5.2.3). Genes: pyrC (G9272_09370, A0A6M4WIP8)
  (S)-dihydroorotate + H2O = N-carbamoyl-L-aspartate + H(+) [RHEA:24296]

Sub-pathway: orotate from (S)-dihydroorotate (quinone route)
Step 1 of 1: dihydroorotate dehydrogenase (quinone) (EC 1.3.5.2). Genes: pyrD (G9272_09350, A0A6M4WIJ3)
  (S)-dihydroorotate + a quinone = orotate + a quinol [RHEA:30187]

Sub-pathway: UMP from orotate
Step 1 of 2: orotate phosphoribosyltransferase (EC 2.4.2.10). Genes: pyrE (G9272_24325, A0A6M4WUH8)
  orotidine 5'-phosphate + diphosphate = orotate + 5-phospho-alpha-D-ribose 1-diphosphate [RHEA:10380]
Step 2 of 2: orotidine-5'-phosphate decarboxylase (EC 4.1.1.23). Genes: pyrF (G9272_09345, A0A6M4WRC8)
  orotidine 5'-phosphate + H(+) = UMP + CO2 [RHEA:11596]
